L-lysine degradation via saccharopine pathway in Deefgea piscis

Class: Amino-acid degradation. Proteins placed by automatic annotation (unreviewed entries).

Sub-pathway: glutaryl-CoA from L-lysine
Step 6 of 6: dihydrolipoyllysine-residue succinyltransferase (EC 2.3.1.61). Genes: odhB (HQN60_13160, A0A6M8SQN8)
  N(6)-[(R)-dihydrolipoyl]-L-lysyl-[protein] + succinyl-CoA = N(6)-[(R)-S(8)-succinyldihydrolipoyl]-L-lysyl-[protein] + CoA [RHEA:15213]
